Pyridoxal 5'-phosphate salvage pathway

Organism: Marchantia polymorpha
Source: Plant Reactome R-MPO-1119534; GO: pyridoxal 5'-phosphate salvage (GO:0009443)

Inferred computationally, by protein orthology, from the curated rice pathway; names of forms and residue numbers follow that pathway's proteins.

Parent pathway: Cofactor biosyntheses

Steps, following the curated links (steps without a link are placed after those that make their inputs):

Reaction 1: ATP+pyridoxamine->ADP+pyridoxamine 5'-phosphate
Inputs: ATP + PXA
Outputs: PXAP + ADP
Compartment: cytosol
Catalysed by: Mp1g06330, pyridoxal kinase activity (EC 2.7.1.35)
Where:
  PXA = pyridoxamine
  PXAP = pyridoxamine 5'-phosphate
Followed by: step 2

Reaction 2: Pyridoxamine-phosphate oxidase
Inputs: PXAP + H2O + O2
Outputs: H2O2 + NH3 + PXLP
Compartment: cytosol
Catalysed by: pyridoxal 5'-phosphate synthase, pyridoxamine phosphate oxidase activity (EC 1.4.3.5)
Where:
  PXLP = pyridoxal 5'-phosphate(2-)
  pyridoxal 5'-phosphate synthase = any of Mp1g14870, Mp1g29150

Reaction 3: pyridoxal 5'-phosphate synthase
Inputs: PDXP + O2
Outputs: H2O2 + PXLP
Compartment: cytosol
Catalysed by: pyridoxal 5'-phosphate synthase, pyridoxamine phosphate oxidase activity (EC 1.4.3.5)
Where:
  PDXP = pyridoxine 5'-phosphate

Reaction 4: Pyridoxal kinase
Inputs: ATP + PXL
Outputs: ADP + PXLP
Compartment: cytosol
Catalysed by: Mp1g06330, pyridoxal kinase activity (EC 2.7.1.35)
Where:
  PXL = pyridoxal

Members (3): Mp1g06330, Mp1g14870, Mp1g29150